N(7)-methylguanine-tRNA biosynthesis in Psychrobacter fozii

Class: tRNA modification. Proteins placed by automatic annotation (unreviewed entries).

Member: tRNA (guanine(46)-N(7))-methyltransferase (EC 2.1.1.33). Genes: trmB (DFP82_105202, A0A2V4V9B8)
  guanosine(46) in tRNA + S-adenosyl-L-methionine = N(7)-methylguanosine(46) in tRNA + S-adenosyl-L-homocysteine [RHEA:42708]
